UDP-alpha-D-xylose biosynthesis in Prochlorococcus marinus str. MIT 9301

Class: Nucleotide-sugar biosynthesis. Proteins placed by automatic annotation (unreviewed entries).

Other members. Genes: P9301_14001 (A3PE48)
